# Protein homeostasis > ubiquitin-proteasome system > N-degron pathways > Arg/N-degron pathway > N-terminal modification

Organism: Lotus japonicus
Source: MapMan bin assignment (MapMan store resource 543)

Protein homeostasis > ubiquitin-proteasome system > N-degron pathways > Arg/N-degron pathway > N-terminal modification > cysteine oxidase (PCO) (7):
- lotjagi1g1v0207500
- lotjagi1g1v0499900
- lotjagi1g1v0647000
- lotjagi2g1v0257400
- lotjagi3g1v0240300
- lotjagi3g1v0251800
- lotjagi6g1v0322200

Protein homeostasis > ubiquitin-proteasome system > N-degron pathways > Arg/N-degron pathway > N-terminal modification > arginyl-tRNA-protein transferase (ATE) (1):
- lotjagi6g1v0072400

Protein homeostasis > ubiquitin-proteasome system > N-degron pathways > Arg/N-degron pathway > N-terminal modification > Nt-glutamine amidase (NTAQ) (1):
- lotjagi5g1v0138600

Protein homeostasis > ubiquitin-proteasome system > N-degron pathways > Arg/N-degron pathway > N-terminal modification > Nt-asparagine amidase (NTAN) (1):
- lotjagi3g1v0126200

Identifier: 19.2.1.2.1
Parent bin: Protein homeostasis > ubiquitin-proteasome system > N-degron pathways > Arg/N-degron pathway
Child terms with annotated genes: Protein homeostasis > ubiquitin-proteasome system > N-degron pathways > Arg/N-degron pathway > N-terminal modification > cysteine oxidase (PCO) (7); Protein homeostasis > ubiquitin-proteasome system > N-degron pathways > Arg/N-degron pathway > N-terminal modification > arginyl-tRNA-protein transferase (ATE) (1); Protein homeostasis > ubiquitin-proteasome system > N-degron pathways > Arg/N-degron pathway > N-terminal modification > Nt-glutamine amidase (NTAQ) (1); Protein homeostasis > ubiquitin-proteasome system > N-degron pathways > Arg/N-degron pathway > N-terminal modification > Nt-asparagine amidase (NTAN) (1)
